Organism: Solanum tuberosum
Source: MapMan bin assignment (PLAZA 5.0)

Genes assigned to this bin (4):
LOC102577779, LOC102605015, PGSC0003DMG400015318, PGSC0003DMG401008909

MapMan bin: External stimuli response > toxic compounds > heavy metal > metallothionein
Identifier: 26.7.1.1
Parent bin: External stimuli response > toxic compounds > heavy metal
